Protoheme biosynthesis in Actinomadura rudentiformis

Class: Porphyrin-containing compound metabolism. Proteins placed by automatic annotation (unreviewed entries).

Member: coproporphyrinogen III oxidase (coproporphyrin-forming) (EC 1.3.3.15). Genes: hemG (F8566_33155, A0A6H9YDY8), hemG (F8566_12660, A0A6H9YXD0)
  coproporphyrinogen III + 3 O2 = coproporphyrin III + 3 H2O2 [RHEA:43436]
Member: coproporphyrin ferrochelatase (EC 4.99.1.9). Genes: cpfC (F8566_24400, A0A6H9YZ90)
  Fe-coproporphyrin III + 2 H(+) = coproporphyrin III + Fe(2+) [RHEA:49572]
